Organism: Paracidovorax avenae ATCC 19860. Proteins placed by automatic annotation (unreviewed entries).

Sub-pathway: UMP from uracil
Step 1 of 1: uracil phosphoribosyltransferase (EC 2.4.2.9). Genes: upp (Acav_2048, F0Q9P6)
  UMP + diphosphate = 5-phospho-alpha-D-ribose 1-diphosphate + uracil [RHEA:13017]

Pathway: UMP biosynthesis via salvage pathway (pyrimidine metabolism) in Paracidovorax avenae ATCC 19860.
